Organism: Wansuia hejianensis. Proteins placed by automatic annotation (unreviewed entries).

Member: glycine hydroxymethyltransferase (EC 2.1.2.1). Genes: glyA (H9Q79_16650, A0A7G9GCD8)
  (6R)-5,10-methylene-5,6,7,8-tetrahydrofolate + glycine + H2O = (6S)-5,6,7,8-tetrahydrofolate + L-serine [RHEA:15481]
Member: methylenetetrahydrofolate reductase (NADH) (EC 1.5.1.54); methylenetetrahydrofolate reductase [NAD(P)H] (EC 1.5.1.20). Genes: H9Q79_03135 (A0A7G9GHX6)
  (6S)-5-methyl-5,6,7,8-tetrahydrofolate + NAD(+) = (6R)-5,10-methylene-5,6,7,8-tetrahydrofolate + NADH + H(+) [RHEA:19821]
Member: formate--tetrahydrofolate ligase (EC 6.3.4.3). Genes: fhs (H9Q79_15250, A0A7G9GBP5), fhs (H9Q79_03185, A0A7G9GES5)
  (6S)-5,6,7,8-tetrahydrofolate + formate + ATP = (6R)-10-formyltetrahydrofolate + ADP + phosphate [RHEA:20221]
Member: methenyltetrahydrofolate cyclohydrolase (EC 3.5.4.9); methylenetetrahydrofolate dehydrogenase (NADP(+)) (EC 1.5.1.5). Genes: folD (H9Q79_03195, A0A7G9GES7)
  (6R)-5,10-methenyltetrahydrofolate + H2O = (6R)-10-formyltetrahydrofolate + H(+) [RHEA:23700]
  (6R)-5,10-methylene-5,6,7,8-tetrahydrofolate + NADP(+) = (6R)-5,10-methenyltetrahydrofolate + NADPH [RHEA:22812]

Pathway: tetrahydrofolate interconversion (one-carbon metabolism) in Wansuia hejianensis.
